One subsystem of EMBL GEMs Alicyclobacillus acidiphilus NBRC 100859, a genome-scale metabolic model of Alicyclobacillus acidiphilus NBRC 100859: 5 reactions and 3 genes.
The model file names no subsystems; reactions are grouped by the subsystem or pathway that their identifiers have in BiGG, VMH, KEGG or MetaCyc, so a group may be only a fragment of its pathway.

- L-Alanine + H2O + Nicotinamide adenine dinucleotide → H+ + Nicotinamide adenine dinucleotide - reduced + Ammonium + Pyruvate in the cytosol. L-alanine dehydrogenase (EC 1.4.1.1), encoded by WP_067619453.1.
- 2-Oxoglutarate + L-Glutamine + 2 H+ + Ferredoxin (reduced form 4:2) → 2 L-Glutamate + Ferredoxin (oxidized form 4:2) in the cytosol. Glutamate synthase (Ferredoxin), encoded by WP_067620638.1.
- N2-Acetyl-L-ornithine + L-Glutamate ⇌ N-Acetyl-L-glutamate + Ornithine in the cytosol. Ornithine transacetylase (EC 2.3.1.35), encoded by WP_067617691.1.
- Glyceraldehyde 3-phosphate + L-Glutamine + Alpha-D-Ribose 5-phosphate → L-Glutamate + H+ + 3 H2O + Phosphate + Pyridoxal 5'-phosphate in the cytosol. Pyridoxal-5-phosphate synthase, no gene assigned.
- L-Homoserine + O-Phospho-L-serine → O-Phospho-L-homoserine + L-Serine in the cytosol. Phosphoserine:homoserine phosphotransferase, no gene assigned.

Genes: WP_067619453.1, WP_067620638.1, WP_067617691.1

Subsystem: Amino Acid Metabolism